Gut microbiome atlas model msp_0269: Pantothenate and CoA biosynthesis
Organism: unclassified Clostridiales 5 (metagenomic species pangenome msp_0269)
10 reactions.
The model file names no subsystems; reactions are grouped by the subsystem or pathway that their identifiers have in BiGG, VMH, KEGG or MetaCyc, so a group may be only a fragment of its pathway.

1. 5,10-Methylenetetrahydrofolate:3-methyl-2-oxobutanoate (rxn00912), EC 2.1.2.11
   H2O + 3-Methyl-2-oxobutanoate + 5-10-Methylenetetrahydrofolate ⇌ Tetrahydrofolate + 2-Dehydropantoate  (cytosol)

2. (R)-Pantoate:NADP+ 2-oxidoreductase (rxn01790), EC 1.1.1.169
   NADPH + H+ + 2-Dehydropantoate → NADP + Pantoate  (cytosol)

3. ATP:pantothenate 4'-phosphotransferase (rxn02128), EC 2.7.1.33, 2.7.1.34
   ATP + Pantetheine → ADP + Phosphopantetheine  (cytosol)

4. ATP:pantetheine-4'-phosphate adenylyltransferase (rxn02175), EC 2.7.7.3
   ATP + Phosphopantetheine ⇌ PPi + Dephospho-CoA  (cytosol)

5. ATP:dephospho-CoA 3'-phosphotransferase (rxn00100), EC 2.7.1.24
   ATP + Dephospho-CoA → ADP + CoA  (cytosol)

6. ATP:pantothenate 4'-phosphotransferase (rxn03047), EC 2.7.1.33
   ATP + N-Pantothenoylcysteine ⇌ ADP + (R)-4'-Phosphopantothenoyl-L-cysteine  (cytosol)

7. N-[(R)-4'-Phosphopantothenoyl]-L-cysteine carboxy-lyase (rxn02341), EC 4.1.1.36
   H+ + (R)-4'-Phosphopantothenoyl-L-cysteine → CO2 + Phosphopantetheine  (cytosol)

8. CoA:apo-[acyl-carrier-protein] pantetheinephosphotransferase (rxn06023), EC 2.7.8.7
   CoA + apo-ACP → Adenosine 3-5-bisphosphate + ACP  (cytosol)

9. ATP:pantothenate 4'-phosphotransferase (rxn12510), EC 2.7.1.33
   ATP + PAN → ADP + 4-phosphopantothenate  (cytosol)

10. phosphopantothenate-cysteine ligase (rxn09177), EC 6.3.2.5
   CTP + L-Cysteine + 4-phosphopantothenate → PPi + CMP + (R)-4'-Phosphopantothenoyl-L-cysteine  (cytosol)